Organism: Vireo altiloquus. Proteins placed by automatic annotation (unreviewed entries).

Member: trimethyllysine dioxygenase (EC 1.14.11.8). Genes: Tmlhe (VIRALT_R10288, A0A7K5KXY4)
  N(6),N(6),N(6)-trimethyl-L-lysine + 2-oxoglutarate + O2 = (3S)-3-hydroxy-N(6),N(6),N(6)-trimethyl-L-lysine + succinate + CO2 [RHEA:14181]

Pathway: carnitine biosynthesis (amine and polyamine biosynthesis) in Vireo altiloquus.
